L-proline biosynthesis in Hyalella azteca

Class: Amino-acid biosynthesis. Proteins placed by automatic annotation (unreviewed entries).

Sub-pathway: L-glutamate 5-semialdehyde from L-glutamate
Step 2 of 2: glutamate-5-semialdehyde dehydrogenase (EC 1.2.1.41); glutamate 5-kinase (EC 2.7.2.11). Genes: LOC108668397 (A0A8B7NBW5)
  L-glutamate 5-semialdehyde + phosphate + NADP(+) = L-glutamyl 5-phosphate + NADPH + H(+) [RHEA:19541]
  L-glutamate + ATP = L-glutamyl 5-phosphate + ADP [RHEA:14877]

Sub-pathway: L-glutamate 5-semialdehyde from L-ornithine
Step 1 of 1: ornithine aminotransferase (EC 2.6.1.13). Genes: LOC108665873 (A0A8B7N3K3)
  a 2-oxocarboxylate + L-ornithine = L-glutamate 5-semialdehyde + an L-alpha-amino acid [RHEA:13877]

Sub-pathway: L-proline from L-glutamate 5-semialdehyde
Step 1 of 1: pyrroline-5-carboxylate reductase (EC 1.5.1.2). Genes: LOC108666450 (A0A8B7N4P5), LOC108675359 (A0A8B7NYK2)
  L-proline + NADP(+) = (S)-1-pyrroline-5-carboxylate + NADPH + 2 H(+) [RHEA:14109]
